Regulon: Bradi3g49190 targets
Species: Brachypodium distachyon
Database: PlantRegMap
Method: promoter scan with the factor's binding motif, no further support

Genes with the motif in their promoter (972):
Bradi1g00247, Bradi1g00287, Bradi1g00364, Bradi1g01310, Bradi1g01930, Bradi1g02071, Bradi1g02180, Bradi1g02575, Bradi1g02590, Bradi1g02740, Bradi1g03180, Bradi1g03840, Bradi1g03900, Bradi1g04030, Bradi1g04080, Bradi1g04390, Bradi1g04470, Bradi1g04720, Bradi1g04907, Bradi1g04930, Bradi1g05030, Bradi1g05850, Bradi1g06160, Bradi1g07140, Bradi1g07400,
Bradi1g08070, Bradi1g08525, Bradi1g08860, Bradi1g08873, Bradi1g09065, Bradi1g09243, Bradi1g09670, Bradi1g10175, Bradi1g10260, Bradi1g10422, Bradi1g10590, Bradi1g10689, Bradi1g11210, Bradi1g11290, Bradi1g11567, Bradi1g11810, Bradi1g11971, Bradi1g12117, Bradi1g12510, Bradi1g12860, Bradi1g13352, Bradi1g13512, Bradi1g14050, Bradi1g14350, Bradi1g14421,
Bradi1g15090, Bradi1g15310, Bradi1g16010, Bradi1g16160, Bradi1g16490, Bradi1g16522, Bradi1g16980, Bradi1g17170, Bradi1g17210, Bradi1g17815, Bradi1g18070, Bradi1g18476, Bradi1g18526, Bradi1g18632, Bradi1g18635, Bradi1g19640, Bradi1g19980, Bradi1g20050, Bradi1g20560, Bradi1g20635, Bradi1g20799, Bradi1g20805, Bradi1g21097, Bradi1g21330, Bradi1g21590,
Bradi1g22110, Bradi1g22205, Bradi1g22530, Bradi1g22563, Bradi1g22566, Bradi1g22671, Bradi1g23080, Bradi1g23250, Bradi1g23305, Bradi1g23497, Bradi1g23726, Bradi1g24368, Bradi1g24667, Bradi1g24690, Bradi1g26317, Bradi1g26520, Bradi1g26736, Bradi1g26744, Bradi1g26840, Bradi1g28120, Bradi1g28330, Bradi1g28715, Bradi1g28750, Bradi1g28926, Bradi1g28930,
Bradi1g28974, Bradi1g29010, Bradi1g29025, Bradi1g29321, Bradi1g29360, Bradi1g29520, Bradi1g29577, Bradi1g30080, Bradi1g30377, Bradi1g30400, Bradi1g31320, Bradi1g32040, Bradi1g32070, Bradi1g32247, Bradi1g32636, Bradi1g32860, Bradi1g32933, Bradi1g32977, Bradi1g33470, Bradi1g33520, Bradi1g33535, Bradi1g33590, Bradi1g33657, Bradi1g33810, Bradi1g33846,
Bradi1g34070, Bradi1g34447, Bradi1g34793, Bradi1g34807, Bradi1g34850, Bradi1g35080, Bradi1g35530, Bradi1g35540, Bradi1g35780, Bradi1g35852, Bradi1g35905, Bradi1g35950, Bradi1g35956, Bradi1g36560, Bradi1g36890, Bradi1g37540, Bradi1g38025, Bradi1g41990, Bradi1g42310, Bradi1g42467, Bradi1g42756, Bradi1g43860, Bradi1g44030, Bradi1g44290, Bradi1g44560,
Bradi1g44605, Bradi1g45250, Bradi1g45445, Bradi1g45470, Bradi1g45535, Bradi1g45670, Bradi1g45695, Bradi1g46080, Bradi1g46083, Bradi1g46873, Bradi1g47250, Bradi1g47525, Bradi1g47666, Bradi1g47680, Bradi1g47682, Bradi1g47730, Bradi1g47830, Bradi1g47920, Bradi1g48080, Bradi1g48370, Bradi1g48681, Bradi1g48818, Bradi1g48931, Bradi1g48994, Bradi1g49032,
Bradi1g49100, Bradi1g49120, Bradi1g49250, Bradi1g50130, Bradi1g50497, Bradi1g50770, Bradi1g51060, Bradi1g51507, Bradi1g51650, Bradi1g51660, Bradi1g51737, Bradi1g52220, Bradi1g52320, Bradi1g52610, Bradi1g53310, Bradi1g53654, Bradi1g53740, Bradi1g54003, Bradi1g54553, Bradi1g54760, Bradi1g54860, Bradi1g55100, Bradi1g55660, Bradi1g55693, Bradi1g56057,
Bradi1g56215, Bradi1g56500, Bradi1g57350, Bradi1g57410, Bradi1g57870, Bradi1g57900, Bradi1g58057, Bradi1g58256, Bradi1g58530, Bradi1g58675, Bradi1g59270, Bradi1g59510, Bradi1g60750, Bradi1g61080, Bradi1g61210, Bradi1g61250, Bradi1g62490, Bradi1g62585, Bradi1g62660, Bradi1g62840, Bradi1g63365, Bradi1g63570, Bradi1g63645, Bradi1g63985, Bradi1g64015,
Bradi1g64250, Bradi1g64340, Bradi1g64480, Bradi1g65020, Bradi1g65295, Bradi1g65451, Bradi1g65575, Bradi1g65595, Bradi1g65740, Bradi1g66302, Bradi1g66380, Bradi1g67505, Bradi1g67570, Bradi1g67790, Bradi1g68040, Bradi1g68607, Bradi1g68705, Bradi1g68985, Bradi1g69048, Bradi1g69407, Bradi1g69435, Bradi1g69446, Bradi1g69530, Bradi1g70730, Bradi1g71180,
Bradi1g71390, Bradi1g71660, Bradi1g71760, Bradi1g71990, Bradi1g72310, Bradi1g72650, Bradi1g72910, Bradi1g74135, Bradi1g74185, Bradi1g74790, Bradi1g75285, Bradi1g75290, Bradi1g76630, Bradi1g76800, Bradi1g76981, Bradi1g77637, Bradi1g77700, Bradi1g77873, Bradi1g78057, Bradi1g78200, Bradi1g78530, Bradi1g78640, Bradi1g78746, Bradi2g00940, Bradi2g01060,
Bradi2g01182, Bradi2g01195, Bradi2g01330, Bradi2g01370, Bradi2g01643, Bradi2g01827, Bradi2g02206, Bradi2g02210, Bradi2g02370, Bradi2g02426, Bradi2g02610, Bradi2g03410, Bradi2g03420, Bradi2g03670, Bradi2g03694, Bradi2g03850, Bradi2g04076, Bradi2g04723, Bradi2g05480, Bradi2g06140, Bradi2g06390, Bradi2g06845, Bradi2g07140, Bradi2g07450, Bradi2g07620,
Bradi2g07625, Bradi2g07750, Bradi2g07820, Bradi2g07960, Bradi2g08360, Bradi2g09970, Bradi2g10080, Bradi2g10110, Bradi2g10500, Bradi2g10650, Bradi2g10656, Bradi2g11190, Bradi2g11212, Bradi2g11230, Bradi2g11564, Bradi2g11664, Bradi2g12150, Bradi2g12160, Bradi2g12170, Bradi2g13205, Bradi2g13800, Bradi2g13986, Bradi2g14256, Bradi2g14540, Bradi2g14710,
Bradi2g14840, Bradi2g15280, Bradi2g15360, Bradi2g15390, Bradi2g15440, Bradi2g15720, Bradi2g16350, Bradi2g16570, Bradi2g16591, Bradi2g16910, Bradi2g17213, Bradi2g17591, Bradi2g17620, Bradi2g17680, Bradi2g17760, Bradi2g17893, Bradi2g18455, Bradi2g18960, Bradi2g19935, Bradi2g20186, Bradi2g20325, Bradi2g20480, Bradi2g20550, Bradi2g20650, Bradi2g20698,
Bradi2g20740, Bradi2g20897, Bradi2g21182, Bradi2g21300, Bradi2g21473, Bradi2g21860, Bradi2g22510, Bradi2g22581, Bradi2g22585, Bradi2g22919, Bradi2g23004, Bradi2g23277, Bradi2g23890, Bradi2g24002, Bradi2g25170, Bradi2g25227, Bradi2g25410, Bradi2g25640, Bradi2g25646, Bradi2g25745, Bradi2g25966, Bradi2g26383, Bradi2g26515, Bradi2g26840, Bradi2g27370,
Bradi2g27847, Bradi2g28161, Bradi2g29950, Bradi2g30485, Bradi2g30552, Bradi2g31510, Bradi2g31570, Bradi2g31720, Bradi2g31800, Bradi2g32134, Bradi2g32260, Bradi2g32270, Bradi2g33110, Bradi2g33663, Bradi2g33676, Bradi2g34020, Bradi2g34120, Bradi2g34210, Bradi2g34290, Bradi2g34390, Bradi2g34407, Bradi2g34587, Bradi2g34876, Bradi2g34930, Bradi2g35740,
Bradi2g36037, Bradi2g36612, Bradi2g36674, Bradi2g36772, Bradi2g37517, Bradi2g37587, Bradi2g37670, Bradi2g37672, Bradi2g37830, Bradi2g38192, Bradi2g38220, Bradi2g38680, Bradi2g38901, Bradi2g39310, Bradi2g39470, Bradi2g39533, Bradi2g39671, Bradi2g39800, Bradi2g40147, Bradi2g40632, Bradi2g40770, Bradi2g41055, Bradi2g41265, Bradi2g41300, Bradi2g42820,
Bradi2g43150, Bradi2g43480, Bradi2g43537, Bradi2g43580, Bradi2g44785, Bradi2g44980, Bradi2g45100, Bradi2g45170, Bradi2g45300, Bradi2g45690, Bradi2g45710, Bradi2g46380, Bradi2g46805, Bradi2g46870, Bradi2g47030, Bradi2g47183, Bradi2g48082, Bradi2g48940, Bradi2g49310, Bradi2g49387, Bradi2g50139, Bradi2g50650, Bradi2g50800, Bradi2g51510, Bradi2g51580,
Bradi2g51842, Bradi2g52227, Bradi2g52260, Bradi2g52417, Bradi2g52430, Bradi2g52750, Bradi2g52803, Bradi2g53050, Bradi2g53180, Bradi2g53920, Bradi2g54033, Bradi2g54630, Bradi2g55580, Bradi2g56330, Bradi2g56767, Bradi2g56840, Bradi2g57562, Bradi2g57987, Bradi2g58317, Bradi2g58677, Bradi2g59510, Bradi2g59840, Bradi2g60306, Bradi2g60418, Bradi2g60554,
Bradi2g60910, Bradi2g61110, Bradi2g61220, Bradi2g61400, Bradi2g61410, Bradi2g62131, Bradi2g62502, Bradi3g00158, Bradi3g00530, Bradi3g00710, Bradi3g01540, Bradi3g01583, Bradi3g01667, Bradi3g01770, Bradi3g02170, Bradi3g02220, Bradi3g02396, Bradi3g02806, Bradi3g02860, Bradi3g03578, Bradi3g03710, Bradi3g03730, Bradi3g04517, Bradi3g04730, Bradi3g05150,
Bradi3g05203, Bradi3g05240, Bradi3g05280, Bradi3g05690, Bradi3g05755, Bradi3g06095, Bradi3g06170, Bradi3g06180, Bradi3g06217, Bradi3g06280, Bradi3g06410, Bradi3g06420, Bradi3g06493, Bradi3g06651, Bradi3g06717, Bradi3g06745, Bradi3g06916, Bradi3g08010, Bradi3g08127, Bradi3g08450, Bradi3g08647, Bradi3g08900, Bradi3g09050, Bradi3g09087, Bradi3g09532,
Bradi3g10430, Bradi3g10887, Bradi3g11060, Bradi3g11320, Bradi3g11400, Bradi3g11583, Bradi3g12510, Bradi3g12520, Bradi3g12800, Bradi3g12930, Bradi3g12940, Bradi3g13080, Bradi3g13200, Bradi3g13275, Bradi3g13420, Bradi3g14031, Bradi3g14490, Bradi3g14740, Bradi3g14760, Bradi3g14780, Bradi3g14880, Bradi3g14886, Bradi3g14892, Bradi3g15290, Bradi3g15303,
Bradi3g15304, Bradi3g15580, Bradi3g15780, Bradi3g15837, Bradi3g15945, Bradi3g15970, Bradi3g15990, Bradi3g16210, Bradi3g16215, Bradi3g16296, Bradi3g16600, Bradi3g17120, Bradi3g17398, Bradi3g18280, Bradi3g18350, Bradi3g18410, Bradi3g18510, Bradi3g19120, Bradi3g19940, Bradi3g19947, Bradi3g19980, Bradi3g20514, Bradi3g20853, Bradi3g20860, Bradi3g21710,
Bradi3g22357, Bradi3g22365, Bradi3g22450, Bradi3g22845, Bradi3g23195, Bradi3g23210, Bradi3g23675, Bradi3g25049, Bradi3g25665, Bradi3g26880, Bradi3g28110, Bradi3g28308, Bradi3g28309, Bradi3g28498, Bradi3g28520, Bradi3g28560, Bradi3g29980, Bradi3g30386, Bradi3g30610, Bradi3g30712, Bradi3g31490, Bradi3g31510, Bradi3g31541, Bradi3g31690, Bradi3g31980,
Bradi3g32580, Bradi3g33277, Bradi3g33537, Bradi3g33661, Bradi3g34600, Bradi3g34617, Bradi3g34771, Bradi3g34860, Bradi3g35280, Bradi3g35305, Bradi3g35450, Bradi3g35540, Bradi3g35732, Bradi3g35900, Bradi3g36930, Bradi3g36950, Bradi3g37235, Bradi3g37440, Bradi3g37662, Bradi3g37686, Bradi3g37967, Bradi3g38144, Bradi3g38570, Bradi3g38770, Bradi3g38777,
Bradi3g38820, Bradi3g38897, Bradi3g39050, Bradi3g39260, Bradi3g39420, Bradi3g40007, Bradi3g40320, Bradi3g40830, Bradi3g41630, Bradi3g42207, Bradi3g42355, Bradi3g42800, Bradi3g43020, Bradi3g43070, Bradi3g43665, Bradi3g43710, Bradi3g43951, Bradi3g44080, Bradi3g44110, Bradi3g44232, Bradi3g44240, Bradi3g44950, Bradi3g45420, Bradi3g45441, Bradi3g45570,
Bradi3g45590, Bradi3g46036, Bradi3g46050, Bradi3g46476, Bradi3g46970, Bradi3g47120, Bradi3g47730, Bradi3g47840, Bradi3g47960, Bradi3g48060, Bradi3g48140, Bradi3g48940, Bradi3g49160, Bradi3g49197, Bradi3g49240, Bradi3g49270, Bradi3g49630, Bradi3g49803, Bradi3g50726, Bradi3g50886, Bradi3g51200, Bradi3g51330, Bradi3g51350, Bradi3g51457, Bradi3g51700,
Bradi3g51850, Bradi3g51860, Bradi3g51930, Bradi3g52075, Bradi3g52080, Bradi3g52437, Bradi3g52880, Bradi3g53170, Bradi3g53180, Bradi3g53520, Bradi3g53567, Bradi3g53870, Bradi3g54491, Bradi3g54621, Bradi3g54770, Bradi3g54870, Bradi3g54880, Bradi3g55150, Bradi3g55277, Bradi3g55570, Bradi3g55805, Bradi3g56230, Bradi3g56240, Bradi3g56350, Bradi3g56897,
Bradi3g56972, Bradi3g57370, Bradi3g57770, Bradi3g58225, Bradi3g58610, Bradi3g58620, Bradi3g59050, Bradi3g59237, Bradi3g59496, Bradi3g60160, Bradi3g60400, Bradi3g60802, Bradi3g60820, Bradi3g60920, Bradi4g00870, Bradi4g00925, Bradi4g00940, Bradi4g01687, Bradi4g01887, Bradi4g02020, Bradi4g02280, Bradi4g02312, Bradi4g02322, Bradi4g02390, Bradi4g02660,
Bradi4g02985, Bradi4g03266, Bradi4g03730, Bradi4g04343, Bradi4g04451, Bradi4g04620, Bradi4g04820, Bradi4g04916, Bradi4g05458, Bradi4g05882, Bradi4g05897, Bradi4g05978, Bradi4g06230, Bradi4g06263, Bradi4g06500, Bradi4g06680, Bradi4g06700, Bradi4g07248, Bradi4g07452, Bradi4g07541, Bradi4g07932, Bradi4g07957, Bradi4g08340, Bradi4g08405, Bradi4g08550,
Bradi4g08712, Bradi4g09110, Bradi4g09115, Bradi4g09301, Bradi4g09330, Bradi4g09437, Bradi4g09637, Bradi4g09770, Bradi4g09846, Bradi4g09910, Bradi4g09948, Bradi4g09976, Bradi4g10231, Bradi4g10453, Bradi4g10680, Bradi4g10690, Bradi4g11338, Bradi4g12060, Bradi4g13460, Bradi4g14070, Bradi4g14111, Bradi4g14285, Bradi4g14500, Bradi4g14601, Bradi4g14630,
Bradi4g15735, Bradi4g15740, Bradi4g15760, Bradi4g16000, Bradi4g16088, Bradi4g16446, Bradi4g16560, Bradi4g16611, Bradi4g16630, Bradi4g16650, Bradi4g17020, Bradi4g17060, Bradi4g17885, Bradi4g18368, Bradi4g18770, Bradi4g18836, Bradi4g19105, Bradi4g19156, Bradi4g20731, Bradi4g20810, Bradi4g20817, Bradi4g20940, Bradi4g21130, Bradi4g21240, Bradi4g21540,
Bradi4g21743, Bradi4g22101, Bradi4g22180, Bradi4g22270, Bradi4g23090, Bradi4g23160, Bradi4g24051, Bradi4g24210, Bradi4g24390, Bradi4g24463, Bradi4g24550, Bradi4g24852, Bradi4g24857, Bradi4g25900, Bradi4g25930, Bradi4g26150, Bradi4g26373, Bradi4g26550, Bradi4g26610, Bradi4g26870, Bradi4g27396, Bradi4g27550, Bradi4g27621, Bradi4g28107, Bradi4g28210,
Bradi4g28280, Bradi4g28724, Bradi4g28726, Bradi4g28930, Bradi4g28940, Bradi4g29010, Bradi4g29080, Bradi4g29250, Bradi4g29792, Bradi4g30010, Bradi4g30665, Bradi4g30710, Bradi4g30753, Bradi4g31215, Bradi4g31910, Bradi4g31925, Bradi4g34065, Bradi4g35030, Bradi4g35214, Bradi4g35317, Bradi4g35330, Bradi4g36093, Bradi4g36594, Bradi4g36796, Bradi4g36820,
Bradi4g36830, Bradi4g36850, Bradi4g37640, Bradi4g37755, Bradi4g37993, Bradi4g38010, Bradi4g38430, Bradi4g38750, Bradi4g38870, Bradi4g39110, Bradi4g39260, Bradi4g39550, Bradi4g40120, Bradi4g40150, Bradi4g40170, Bradi4g40240, Bradi4g40903, Bradi4g41060, Bradi4g41246, Bradi4g41250, Bradi4g41359, Bradi4g42152, Bradi4g42255, Bradi4g42320, Bradi4g42627,
Bradi4g42700, Bradi4g42710, Bradi4g42780, Bradi4g43070, Bradi4g43390, Bradi4g43400, Bradi4g43510, Bradi4g43717, Bradi4g44000, Bradi4g44227, Bradi4g44451, Bradi4g44490, Bradi4g45065, Bradi4g45430, Bradi5g00385, Bradi5g00478, Bradi5g00676, Bradi5g00865, Bradi5g01210, Bradi5g01310, Bradi5g02447, Bradi5g02832, Bradi5g02870, Bradi5g02880, Bradi5g02885,
Bradi5g02940, Bradi5g03275, Bradi5g03550, Bradi5g03659, Bradi5g04854, Bradi5g05214, Bradi5g07750, Bradi5g07901, Bradi5g08370, Bradi5g08900, Bradi5g09030, Bradi5g09130, Bradi5g09411, Bradi5g09720, Bradi5g09757, Bradi5g10357, Bradi5g10402, Bradi5g10668, Bradi5g10673, Bradi5g10851, Bradi5g10872, Bradi5g11930, Bradi5g12280, Bradi5g12510, Bradi5g12770,
Bradi5g12914, Bradi5g13000, Bradi5g13580, Bradi5g14040, Bradi5g14200, Bradi5g14298, Bradi5g15540, Bradi5g15705, Bradi5g15830, Bradi5g15860, Bradi5g16190, Bradi5g16480, Bradi5g16570, Bradi5g16757, Bradi5g16780, Bradi5g16882, Bradi5g17480, Bradi5g17650, Bradi5g17740, Bradi5g17750, Bradi5g17860, Bradi5g18230, Bradi5g18397, Bradi5g18870, Bradi5g18920,
Bradi5g19270, Bradi5g19350, Bradi5g21250, Bradi5g21350, Bradi5g21840, Bradi5g21930, Bradi5g22362, Bradi5g22700, Bradi5g23166, Bradi5g23174, Bradi5g23420, Bradi5g23970, Bradi5g24110, Bradi5g24220, Bradi5g24420, Bradi5g25427, Bradi5g26210, Bradi5g26861, Bradi5g26944, Bradi5g26965, Bradi5g27050, Bradi5g27602
